Organism: Homo sapiens
Evidence: text mining, prediction, high-throughput screens or automatic expansion of pathway diagrams; not curated as such by hand

Text-mined or predicted regulation:
- Transcription factors without a cited paper, each regulates transcription of [this gene product]: BHLHE22 [ARACNe-GTEx, ReMap, DoRothEA confidence C]; CTCF, ESR1, TFAP2C [PAZAR, DoRothEA confidence D]

Target: ADAM33
Identifier: Q9BZ11
Protein name: Disintegrin and metalloproteinase domain-containing protein 33